Organism: Oryctolagus cuniculus. Proteins placed by automatic annotation (unreviewed entries).

Member. Genes: INPP4B (G1SPX0)
  1D-myo-inositol 3,4-bisphosphate + H2O = 1D-myo-inositol 3-phosphate + phosphate [RHEA:43388]
Member. Genes: UNC50 (G1SJJ8)
  1D-myo-inositol 3,4-bisphosphate + H2O = 1D-myo-inositol 3-phosphate + phosphate [RHEA:43388]
  1D-myo-inositol 1,3,4-trisphosphate + H2O = 1D-myo-inositol 1,3-bisphosphate + phosphate [RHEA:43392]
Member. Genes: UNC50 (A0A5F9CCV8)
  1D-myo-inositol 1,3,4-trisphosphate + H2O = 1D-myo-inositol 1,3-bisphosphate + phosphate [RHEA:43392]
  1D-myo-inositol 3,4-bisphosphate + H2O = 1D-myo-inositol 3-phosphate + phosphate [RHEA:43388]

Pathway: phosphatidylinositol signaling pathway (signal transduction) in Oryctolagus cuniculus.
